Cytoskeleton organisation > microfilament network > actin-membrane compartment interaction > NET-type actin-membrane nexus protein families
Oryza sativa ssp. japonica, MapMan bin assignment (PLAZA 5.0)

Identifier: 20.2.5.1
Parent bin: Cytoskeleton organisation > microfilament network > actin-membrane compartment interaction
Child terms with annotated genes: Cytoskeleton organisation > microfilament network > actin-membrane compartment interaction > NET-type actin-membrane nexus protein families > actin-binding protein (NET1) (4); Cytoskeleton organisation > microfilament network > actin-membrane compartment interaction > NET-type actin-membrane nexus protein families > actin-binding protein (NET2) (5); Cytoskeleton organisation > microfilament network > actin-membrane compartment interaction > NET-type actin-membrane nexus protein families > actin-binding protein (NET3) (1); Cytoskeleton organisation > microfilament network > actin-membrane compartment interaction > NET-type actin-membrane nexus protein families > actin-binding protein (NET4) (3)

Cytoskeleton organisation > microfilament network > actin-membrane compartment interaction > NET-type actin-membrane nexus protein families > actin-binding protein (NET1) (4):
LOC4331702, Os12g0605200, LOC107275429, Os10g0422075

Cytoskeleton organisation > microfilament network > actin-membrane compartment interaction > NET-type actin-membrane nexus protein families > actin-binding protein (NET2) (5):
- LOC107277721 (protein NETWORKED 2D)
- LOC4324309 (protein NETWORKED 2D)
- LOC4327456 (protein NETWORKED 2A)
- LOC4339048 (protein NETWORKED 2A)
- LOC4344401 (protein NETWORKED 2D)

Cytoskeleton organisation > microfilament network > actin-membrane compartment interaction > NET-type actin-membrane nexus protein families > actin-binding protein (NET3) (1):
- LOC4344216 (protein NETWORKED 3C)

Cytoskeleton organisation > microfilament network > actin-membrane compartment interaction > NET-type actin-membrane nexus protein families > actin-binding protein (NET4) (3):
LOC4325186, LOC4325188, LOC4337926
